CoA synthesis in Helicobacter fennelliae NCTC13102
Subsystem of AGORA2 Helicobacter fennelliae NCTC13102, a genome-scale metabolic model of Helicobacter fennelliae NCTC13102, version 2.01. It holds 10 reactions and 11 genes.
Reactions are grouped by the subsystem they have in other AGORA2 strains.

- apoprotein + Coenzyme A => acyl carrier protein + proton + adenosine 3,5-bismonophosphate(4-) in the cytoplasm. acyl-carrier protein synthase (EC 2.7.8.7), encoded by DRZ97_RS07300.
- 3-methyl-2-oxobutanoate + Water + 5,10-Methylenetetrahydrofolate => 2-Dehydropantoate + 5,6,7,8-Tetrahydrofolate in the cytoplasm. 3-methyl-2-oxobutanoate hydroxymethyltransferase (EC 2.1.2.11), encoded by DRZ97_RS05325.
- 2-Dehydropantoate + proton + Nicotinamide adenine dinucleotide phosphate - reduced <=> Nicotinamide adenine dinucleotide phosphate + (R)-Pantoate in the cytoplasm. 2 dehydropantoate 2 reductase (EC 1.1.1.169), encoded by DRZ97_RS01725.
- beta-alanine + ATP + (R)-Pantoate => AMP + proton + (R)-Pantothenate + Diphosphate in the cytoplasm. pantothenate synthase (EC 6.3.2.1), encoded by DRZ97_RS01555.
- ATP + (R)-Pantothenate => D-4-Phosphopantothenate + ADP + proton in the cytoplasm. Pantothenate Kinase (EC 2.7.1.33), encoded by DRZ97_RS04580.
- D-4-Phosphopantothenate + ATP + L-cysteine => N-((R)-4-Phosphopantothenoyl)-L-cysteine + AMP + proton + Diphosphate in the cytoplasm. Phosphopantothenate-Cysteine Ligase (EC 6.3.2.-, 6.3.2.5), encoded by DRZ97_RS03345.
- N-((R)-4-Phosphopantothenoyl)-L-cysteine + proton => Carbon dioxide + Pantetheine 4-phosphate in the cytoplasm. Phosphopantothenoylcysteine Decarboxylase (EC 4.1.1.36), encoded by DRZ97_RS03345 and DRZ97_RS03345.
- ATP + proton + Pantetheine 4-phosphate => Dephospho-CoA + Diphosphate in the cytoplasm. Phosphopantetheine Adenylyltransferase (Ec 2.7.7.3), encoded by DRZ97_RS10415 or DRZ97_RS05860.
- ATP + Dephospho-CoA => ADP + Coenzyme A + proton in the cytoplasm. Dephospho Coenzyme A Kinase (EC 2.7.1.24), encoded by DRZ97_RS00100 or DRZ97_RS00055 or DRZ97_RS06075.
- D-4-Phosphopantothenate + CTP + L-cysteine => N-((R)-4-Phosphopantothenoyl)-L-cysteine + CMP + proton + Diphosphate in the cytoplasm. (R)-4-Phosphopantothenate:L-Cysteine Ligase Ec:6.3.2.5, encoded by DRZ97_RS03345.